# Sinorhizobium meliloti 1021

Carbohydrate-active enzymes of this genome, by CAZy family (locus or protein name [GenBank protein]).
Taxonomy ID: 266834
Lineage: cellular organisms; Bacteria; Pseudomonadati; Pseudomonadota; Alphaproteobacteria; Hyphomicrobiales; Rhizobiaceae; Sinorhizobium/Ensifer group; Sinorhizobium; Sinorhizobium meliloti
Glycoside Hydrolases (GH) in 51 proteins; GlycosylTransferases (GT) in 73 proteins; Polysaccharide Lyases (PL) in 1 proteins; Carbohydrate Esterases (CE) in 5 proteins; Carbohydrate-Binding Modules (CBM) in 9 proteins

GH1
  β-glucosidase (SMc03160) [CAC47470.1]
GH2
  SMc04255 (ManB) [CAC46504.1]
  SMb21655 (LacZ1) [CAC48404.1]
GH3
  SMc02071 [CAC46104.1]
GH4
  α-galactosidase (MelA; AgaL1; SMb21648; SM_b21648) [CAC49967.1]
  SMb21643 (AgaL2) [CAC49962.1]
  SMb21463 [CAC49689.1]
GH13
  α-glucosidase (AglA;SMc03064) [CAC45270.1]
  SMc01532 [CAC46985.1]
  SMb20574 (TreY) [CAC49886.1]
  SMb20099 (TreS) [CAC48499.1]
GH16
  endo-β-1,3-1,4-glucanase (ExoK; SMb20955; SM_b20955) [CAC49480.1]
  endo-β-1,3-1,4-glycanase (ExsH; SMb20932; SM_b20932) [CAC49455.1]
  endo-β-1,3-1,4-glycanase (EglC;SMa1587) [AAK65522.1]
GH19
  SMc03769 [CAC47733.1]
  SMb20518 [CAC48899.1]
  SMb20922 (fragment) [CAC49620.1]
GH20
  SMb21160 (HexA) [CAC49226.1]
GH23
  SMc01850 [CAC46771.1]
  SMc01855 [CAC46766.1]
  SMc01230 [CAC46140.1]
  SMc02403 [CAC45637.1]
GH25
  SMc01846 [CAC46775.1]
  SMc00980 [CAC45444.1]
  LysM or SMb21091 [CAC49070.1]
GH26
  SMb20462 [CAC48844.1]
GH33
  SMb20145 [CAC48545.1]
GH42
  SMb20966 (LacZ2) [CAC49491.1]
GH43+CBM91
  SMc04247 [CAC46496.1]
GH51
  SMb20924 (AbfA) [CAC49446.1]
GH63
  SM_b20968 [CAC49493.1]
GH102
  SMc02785 [CAC41396.1]
GH103
  SMc02909 [CAC41671.1]
  SMc01845 [CAC46776.1]
  SMc04024 [CAC47387.1]
  SMc04411 [CAC47896.1]
  SMa2033 [AAK65771.1]
GH108
  SM_b20828 (fragment) [CAC48968.1]
GH127
  SM_b20631 [CAC49943.1]
GH144
  SMc01671 [CAC46862.1]
GH148
  SM_b21499 [CAC49729.1]
GH154
  SM_b20536 [CAC48915.1]
GH172
  SM_b20234 [CAC48625.1]
GH176
  SM_b20116 [CAC48516.1]
GHnc
  SMc01561 [CAC46891.1]
GT1
  SMb21264 (RedA) [CAC49168.1]
  SMb21266 [CAC49170.1]
GT2
  β-1,3-glucosyltransferase (ExoA;SMb20957) [CAC49482.1]
  β-1,4-glucosyltransferase (ExoM;SMb20958) [CAC49483.1]
  β-1,6-glucosyltransferase (ExoO;SMb20959) [CAC49484.1]
  β-1,6-glucosyltransferase (ExoU;SMb20948) [CAC49471.1]
  β-1,3-glucosyltransferase (ExoW;SMb21690) [CAC49473.1]
  SMa0866 (NodC) [AAK65131.1]
  SMb21313 (ExpE2; SM_b21313) [CAC49289.1]
  SMc04185 [CAC46592.1]
  SMc01222 (LpsC) [CAC46148.1]
  SMc02384 [CAC45612.1]
  SMc03058 [CAC45264.1]
  SMb20748 (PssF) [CAC49840.1]
  SMb21500 [CAC49730.1]
  SMb21190 [CAC49256.1]
  SMb21189 [CAC49255.1]
  SMb21066 [CAC49045.1]
  SMb20391 [CAC48777.1]
  SMb20460 [CAC48842.1]
GT2+GT4
  SMb21320 (ExpA23) [CAC49296.1]
GT4
  SMb21265 (RedB) [CAC49169.1]
  α-mannosyltransferase / α-glucosyltransferase (LpsB;SMc01219) [CAC46151.1]
  SMc01221 (LpsD) [CAC46149.1]
  SMc01220 (LpsE) [CAC46150.1]
  SMb21308 (ExpE7) [CAC49284.1]
  SMb21311 (ExpE4) [CAC49287.1]
  SMb21318 (ExpC) [CAC49294.1]
  SMc01793 [CAC45811.1]
  SMc01790 [CAC45808.1]
  SMb21503 [CAC49733.1]
  SMb21502 [CAC49732.1]
  SMb21581 [CAC49421.1]
  SMb21252 [CAC49156.1]
  SMb21250 [CAC49154.1]
  SMb21242 [CAC49146.1]
  SMb21231 [CAC49135.1]
  SMb21230 [CAC49134.1]
  SMb21078 [CAC49057.1]
  SMb21076 [CAC49055.1]
  SMb21075 [CAC49054.1]
  SMb21053 [CAC49032.1]
  SMb20117 [CAC48517.1]
  SM_b20243 [CAC48633.1]
GT5
  SMc03924 (GlgA1) [CAC47425.1]
  SMb20704 (GlgA2) [CAC49811.1]
GT8
  SqdD or SMc04081 [CAC47325.1]
  SMb21068 [CAC49047.1]
GT19
  SMc02089 (LpxB) [CAC46086.1]
GT20
  SMa0233 (OtsA) [AAK64783.1]
GT28
  SMc01866 (MurG) [CAC46755.1]
GT30
  SMc00894 (KdtA) [CAC45382.1]
GT35
  GlgP or SMc04460 [CAC47422.1]
GT51
  penicillin-binding protein (MrcA2;SMa2294) [AAK65893.1]
  penicillin binding protein B (MrcB;SMa1905) [AAK65706.1]
  SMc03883 (MtgA) [CAC47845.1]
  SMc01334 (MrcA1) [CAC45909.1]
  SMb21297 (PbpC) [CAC49201.1]
  Pbp [CAC45582.1]
  SMc02856 [CAC41568.1]
GT73
  SMb20805 [CAC48945.1]
GT83
  SMc02383 [CAC45611.1]
  SMb20807 [CAC48947.1]
GT84+GH189+GH94
  cyclic β-1,2-glucan synthase (NdvB;SMc04382) [CAC47865.1]
GT107
  SM_b20823 (Rkpz2) [CAC48963.1]
  SM_b20834 (Rkpz1) [CAC48977.1]
GT119
  SMc01865 (FtsW) [CAC46756.1]
GTnc
  KdsB2 or SMb20803 [CAC48943.1]
  SMb20563 [CAC48942.1]
  SMb21074 [CAC49053.1]
  SMb20824 [CAC48964.1]
  SMc00865 [CAC45413.1]
PL1
  SMb21239 (fragment) [CAC49143.1]
CE4
  chitooligosaccharide deacetylase (NodB;SMa0868) [AAK65132.1]
  SMb20875 [CAC49569.1]
  SM_b21284 [CAC49188.1]
CE9
  SMc02878 (NagA) [CAC41590.1]
CE11
  LpxC or SMc01875 [CAC46746.1]
CBM48+GH13
  SMc03926 (GlgX1) [CAC47427.1]
  SMc03922 (GlgB1) [CAC47423.1]
  SMb21447 (GlgB2;TreZ) [CAC49676.1]
  SMb21446 (GlgX2) [CAC49675.1]
CBM50
  SMc04018 [CAC47381.1]
  SMc02564 [CAC41434.1]
  SMc02543 [CAC45698.1]
CBM50+CBM50
  SMc02060 (LppB) [CAC46115.1]